Organism: Egicoccus halophilus EGI 80432, genome GCF_004300825.1 (Actinomycetota); 4 of 8 orthologous groups of one pathway present.

- UbiE, Ubiquinone/menaquinone biosynthesis C-methylase UbiE/MenG (COG2226): ELR47_RS02530 (WP_165403802.1, 274 aa), ELR47_RS02825 (WP_229730550.1, 249 aa), ELR47_RS08680 (WP_165403956.1, 250 aa), ELR47_RS12925 (WP_130650275.1, 263 aa), ELR47_RS14040 (WP_205745267.1, 275 aa), ELR47_RS15080 (WP_130650631.1, 245 aa), ELR47_RS15270 (WP_130650664.1, 376 aa), ELR47_RS15280 (WP_130650665.1, 314 aa), ELR47_RS16290 (WP_165404145.1, 215 aa), ELR47_RS16665 (WP_130650912.1, 209 aa)
- CypX, Cytochrome P450 (COG2124; EC 1.14.14.46): ELR47_RS11785 (WP_205745224.1, 453 aa), ELR47_RS13200 (WP_205745247.1, 425 aa), ELR47_RS18670 (WP_205745169.1, 768 aa)
- BioA, Adenosylmethionine-8-amino-7-oxononanoate aminotransferase (COG0161; EC 2.6.1.62): ELR47_RS16050 (WP_130650796.1, 449 aa)
- BirA2, Biotin-protein ligase (COG0340; EC 6.3.4.15): ELR47_RS16510 (WP_130650884.1, 261 aa)
Not found in this genome: BioW (COG1424), BioF (COG0156), BioD (COG0132), BioB (COG0502)

Pathway or system: Biotin biosynthesis.
